Tyrosine metabolism - Turneriella parva
KEGG pathway tpx00350
Organism: Turneriella parva (Prokaryotes > Bacteria > Spirochaetota > Turneriella)
The steps and any description are KEGG's general ones. This genome's genes are matched to them by orthology.
Class: Metabolism > Amino acid metabolism

[Reactions]
- L-Tyrosine <=> 3-(4-Hydroxyphenyl)pyruvate. L-Tyrosine + 2-Oxoglutarate <=> 3-(4-Hydroxyphenyl)pyruvate + L-Glutamate (R00734, EC 2.6.1.1, 2.6.1.9). Catalysed by aspartate aminotransferase: Turpa_0113; histidinol-phosphate aminotransferase: Turpa_3993.
- Tyramine => 4-Hydroxyphenylacetaldehyde. Tyramine + H2O + Oxygen <=> 4-Hydroxyphenylacetaldehyde + Ammonia + Hydrogen peroxide (R02382, EC 1.4.3.4). Catalysed by monoamine oxidase: Turpa_0858.
- Dopamine => 3,4-Dihydroxyphenylacetaldehyde. Dopamine + H2O + Oxygen <=> 3,4-Dihydroxyphenylacetaldehyde + Ammonia + Hydrogen peroxide (R04300, EC 1.4.3.4). Catalysed by monoamine oxidase: Turpa_0858.
- 3-Methoxytyramine => 3-Methoxy-4-hydroxyphenylacetaldehyde. 3-Methoxytyramine + H2O + Oxygen <=> 3-Methoxy-4-hydroxyphenylacetaldehyde + Hydrogen peroxide + Ammonia (R04890, EC 1.4.3.4). Catalysed by monoamine oxidase: Turpa_0858.
- L-Noradrenaline => 3,4-Dihydroxymandelaldehyde. L-Noradrenaline + H2O + Oxygen <=> 3,4-Dihydroxymandelaldehyde + Ammonia + Hydrogen peroxide (R02532, EC 1.4.3.4). Catalysed by monoamine oxidase: Turpa_0858.
- L-Normetanephrine => 3-Methoxy-4-hydroxyphenylglycolaldehyde. L-Normetanephrine + H2O + Oxygen <=> 3-Methoxy-4-hydroxyphenylglycolaldehyde + Ammonia + Hydrogen peroxide (R04893, EC 1.4.3.4). Catalysed by monoamine oxidase: Turpa_0858.
- L-Adrenaline => 3,4-Dihydroxymandelaldehyde. L-Adrenaline + H2O + Oxygen <=> 3,4-Dihydroxymandelaldehyde + Methylamine + Hydrogen peroxide (R02919, EC 1.4.3.4). Catalysed by monoamine oxidase: Turpa_0858.
- L-Metanephrine => 3-Methoxy-4-hydroxyphenylglycolaldehyde. L-Metanephrine + H2O + Oxygen <=> 3-Methoxy-4-hydroxyphenylglycolaldehyde + Hydrogen peroxide + Methylamine (R04894, EC 1.4.3.4). Catalysed by monoamine oxidase: Turpa_0858.
